Proline biosynthesis in Enterobacter cloacae sub cloacae ATCC 13047

Genome GCF_000025565.1 (Gammaproteobacteria); 3 of 4 orthologous groups present.

- ProB, Glutamate 5-kinase (COG0263; EC 2.7.2.11): ECL_RS05225 (WP_013095745.1, 367 aa)
  L-glutamate + ATP = L-glutamyl 5-phosphate + ADP
- ProA, Gamma-glutamyl phosphate reductase (COG0014; EC 1.2.1.41): ECL_RS05230 (WP_013095746.1, 417 aa)
  L-glutamate 5-semialdehyde + phosphate + NADP(+) = L-glutamyl 5-phosphate + NADPH + H(+)
- ProC, Pyrroline-5-carboxylate reductase (COG0345; EC 1.5.1.2): ECL_RS05570 (WP_013095814.1, 269 aa)
  (1) L-proline + NAD(+) = (S)-1-pyrroline-5-carboxylate + NADH + 2 H(+). (2) L-proline + NADP(+) = (S)-1-pyrroline-5-carboxylate + NADPH + 2 H(+)
Not found in this genome: OCDMu (COG2423)
